A KEGG organism pathway
Organism: Paraclostridium bifermentans (Prokaryotes > Bacteria > Clostridia > Paraclostridium)
Genes are placed on KEGG's reference pathway by orthology. The organism may not use every step.
Only part of this genome's gene assignments is listed here.

[Reaction sequence 1]
1. alpha-D-Glucose => alpha-D-Glucose 6-phosphate. ATP + alpha-D-Glucose <=> ADP + alpha-D-Glucose 6-phosphate (R01786, EC 2.7.1.2). Catalysed by glucokinase: KXZ80_13315.
2. alpha-D-Glucose 6-phosphate <=> D-Fructose 6-phosphate (R13199, EC 5.3.1.9). Catalysed by glucose-6-phosphate isomerase: KXZ80_01625.
3. D-Fructose 6-phosphate => D-Fructose 1,6-bisphosphate. ATP + D-Fructose 6-phosphate <=> ADP + D-Fructose 1,6-bisphosphate (R00756, EC 2.7.1.11). Catalysed by 6-phosphofructokinase 1: pfkA (KXZ80_01440).
4. D-Fructose 1,6-bisphosphate <=> Glycerone phosphate + D-Glyceraldehyde 3-phosphate (R01068, EC 4.1.2.13). Catalysed by fructose-bisphosphate aldolase, class II: fba (KXZ80_14205).
5. Glycerone phosphate <=> D-Glyceraldehyde 3-phosphate. D-Glyceraldehyde 3-phosphate <=> Glycerone phosphate (R01015, EC 5.3.1.1). Catalysed by triosephosphate isomerase (TIM): tpiA (KXZ80_01855).
6. D-Glyceraldehyde 3-phosphate <=> 3-Phospho-D-glyceroyl phosphate. D-Glyceraldehyde 3-phosphate + Orthophosphate + NAD+ <=> 3-Phospho-D-glyceroyl phosphate + NADH + H+ (R01061, EC 1.2.1.12). Catalysed by glyceraldehyde 3-phosphate dehydrogenase (phosphorylating): gap (KXZ80_01845), gap (KXZ80_05815).
7. 3-Phospho-D-glyceroyl phosphate <=> 3-Phospho-D-glycerate. ATP + 3-Phospho-D-glycerate <=> ADP + 3-Phospho-D-glyceroyl phosphate (R01512, EC 2.7.2.3). Catalysed by phosphoglycerate kinase: KXZ80_01850.
8. 3-Phospho-D-glycerate <=> 2-Phospho-D-glycerate. 2-Phospho-D-glycerate <=> 3-Phospho-D-glycerate (R01518, EC 5.4.2.12). Catalysed by 2,3-bisphosphoglycerate-independent phosphoglycerate mutase: gpmI (KXZ80_01860).
9. 2-Phospho-D-glycerate <=> Phosphoenolpyruvate. 2-Phospho-D-glycerate <=> Phosphoenolpyruvate + H2O (R00658, EC 4.2.1.11). Catalysed by enolase 1/2/3: eno (KXZ80_01865).
10. Phosphoenolpyruvate => Pyruvate. ATP + Pyruvate <=> ADP + Phosphoenolpyruvate (R00200, EC 2.7.1.40). Catalysed by pyruvate kinase: pyk (KXZ80_01445), pyk (KXZ80_01885).

[Reaction sequence 2]
1. Oxaloacetate => Phosphoenolpyruvate. ATP + Oxaloacetate <=> ADP + Phosphoenolpyruvate + CO2 (R00341, EC 4.1.1.49). Catalysed by phosphoenolpyruvate carboxykinase (ATP): KXZ80_04970.
2. Phosphoenolpyruvate <=> 2-Phospho-D-glycerate. Reaction R00658 (eno), as in step 9 of reaction sequence 1.
3. 2-Phospho-D-glycerate <=> 3-Phospho-D-glycerate. Reaction R01518 (gpmI), as in step 8 of reaction sequence 1.
4. 3-Phospho-D-glycerate <=> 3-Phospho-D-glyceroyl phosphate. Reaction R01512 (KXZ80_01850), as in step 7 of reaction sequence 1.
5. 3-Phospho-D-glyceroyl phosphate <=> D-Glyceraldehyde 3-phosphate. Reaction R01061 (gap), as in step 6 of reaction sequence 1.
6. D-Glyceraldehyde 3-phosphate <=> Glycerone phosphate. Reaction R01015 (tpiA), as in step 5 of reaction sequence 1.
7. Glycerone phosphate + D-Glyceraldehyde 3-phosphate <=> D-Fructose 1,6-bisphosphate. Reaction R01068 (fba), as in step 4 of reaction sequence 1.
8. D-Fructose 1,6-bisphosphate => D-Fructose 6-phosphate. D-Fructose 1,6-bisphosphate + H2O <=> D-Fructose 6-phosphate + Orthophosphate (R00762, EC 3.1.3.11). Catalysed by fructose-1,6-bisphosphatase II: glpX (KXZ80_01125); fructose-1,6-bisphosphatase III: KXZ80_06250.

[Further reactions]
- Pyruvate <=> Acetyl-CoA. 2 Reduced ferredoxin + Acetyl-CoA + CO2 + 2 H+ <=> 2 Oxidized ferredoxin + Pyruvate + CoA (R01196, EC 1.2.7.1, 1.2.7.11). Catalysed by 2-oxoglutarate/2-oxoacid ferredoxin oxidoreductase subunit alpha: KXZ80_08655, KXZ80_15150; 2-oxoglutarate/2-oxoacid ferredoxin oxidoreductase subunit beta: KXZ80_08650, KXZ80_15145; pyruvate-ferredoxin/flavodoxin oxidoreductase: nifJ (KXZ80_03025), nifJ (KXZ80_13220).
- Enzyme N6-(dihydrolipoyl)lysine <=> Enzyme N6-(lipoyl)lysine. Enzyme N6-(dihydrolipoyl)lysine + NAD+ <=> Enzyme N6-(lipoyl)lysine + NADH + H+ (R07618, EC 1.8.1.4). Catalysed by dihydrolipoyl dehydrogenase: lpdA (KXZ80_13925).
- alpha-D-Glucose <=> beta-D-Glucose (R01602, EC 5.1.3.3). Catalysed by aldose 1-epimerase: KXZ80_07210.
- beta-D-Glucose => beta-D-Glucose 6-phosphate. ATP + beta-D-Glucose <=> ADP + beta-D-Glucose 6-phosphate (R01600, EC 2.7.1.2). Catalysed by glucokinase: KXZ80_13315.
- alpha-D-Glucose 6-phosphate <=> beta-D-Glucose 6-phosphate (R02739, EC 5.3.1.9). Catalysed by glucose-6-phosphate isomerase: KXZ80_01625.
- alpha-D-Glucose 6-phosphate <=> beta-D-Fructose 6-phosphate (R02740, EC 5.3.1.9). Catalysed by glucose-6-phosphate isomerase: KXZ80_01625.
- Pyruvate <=> Phosphoenolpyruvate. ATP + Pyruvate + Orthophosphate <=> AMP + Phosphoenolpyruvate + Diphosphate (R00206, EC 2.7.9.1). Catalysed by pyruvate, orthophosphate dikinase: ppdK (KXZ80_03705).
- Acetaldehyde <=> Acetate. Acetaldehyde + NAD+ + H2O <=> Acetate + NADH + H+ (R00710, EC 1.2.1.3). Catalysed by aldehyde dehydrogenase (NAD+): KXZ80_04545.
- (S)-Lactate <=> Pyruvate. (S)-Lactate + NAD+ <=> Pyruvate + NADH + H+ (R00703, EC 1.1.1.27). Catalysed by L-lactate dehydrogenase: KXZ80_07265.
- Ethanol <=> Acetaldehyde. Ethanol + NAD+ <=> Acetaldehyde + NADH + H+ (R00754, EC 1.1.1.1). Catalysed by acetaldehyde dehydrogenase / alcohol dehydrogenase: adhE (KXZ80_02450), adhE (KXZ80_14270); alcohol dehydrogenase: yiaY (KXZ80_08890).
- D-Glucose 1-phosphate <=> alpha-D-Glucose 6-phosphate (R00959, EC 5.4.2.2). Catalysed by phosphoglucomutase: KXZ80_13510.
- D-Glucose => alpha-D-Glucose 6-phosphate. Protein N(pi)-phospho-L-histidine + D-Glucose <=> Protein histidine + alpha-D-Glucose 6-phosphate (R02738, EC 2.7.1.199). Catalysed by glucose PTS system EIICBA or EIICB component: KXZ80_14195.
- Salicin 6-phosphate => beta-D-Glucose 6-phosphate. Salicin 6-phosphate + H2O <=> Salicyl alcohol + beta-D-Glucose 6-phosphate (R05134, EC 3.2.1.86). Catalysed by 6-phospho-beta-glucosidase: KXZ80_02750; 6-phospho-beta-glucosidase: KXZ80_03565.
- Arbutin 6-phosphate => beta-D-Glucose 6-phosphate. Arbutin 6-phosphate + H2O <=> Hydroquinone + beta-D-Glucose 6-phosphate (R05133, EC 3.2.1.86). Catalysed by 6-phospho-beta-glucosidase: KXZ80_02750; 6-phospho-beta-glucosidase: KXZ80_03565.

Name of this pathway: Glycolysis / Gluconeogenesis - Paraclostridium bifermentans
KEGG pathway pbif00010
Class: Metabolism > Carbohydrate metabolism

[Modules complete in this genome]
- Glycolysis, core module involving three-carbon compounds (M00002)
- Gluconeogenesis, oxaloacetate => fructose-6P (M00003)
- Glycolysis (Embden-Meyerhof pathway), glucose => pyruvate (M00001)
- Pyruvate oxidation, pyruvate => acetyl-CoA (M00307)
